Glycogen biosynthesis in Vulcaniibacterium tengchongense

Class: Glycan biosynthesis. Proteins placed by automatic annotation (unreviewed entries).

Member: starch synthase (EC 2.4.1.21). Genes: glgA (EDC50_3015, A0A3N4UVK9)
  [(1->4)-alpha-D-glucosyl](n) + ADP-alpha-D-glucose = [(1->4)-alpha-D-glucosyl](n+1) + ADP + H(+) [RHEA:18189]
Other members. Genes: glgB (EDC50_3014, A0A3N4V4X5)
